Organism: Legionella brunensis. Proteins placed by automatic annotation (unreviewed entries).

Sub-pathway: 7,8-diaminononanoate from 8-amino-7-oxononanoate (SAM route)
Step 1 of 1: adenosylmethionine--8-amino-7-oxononanoate transaminase (EC 2.6.1.62). Genes: bioA (Lbru_0744, A0A0W0SU45)
  (8S)-8-amino-7-oxononanoate + S-adenosyl-L-methionine = S-adenosyl-4-methylsulfanyl-2-oxobutanoate + (7R,8S)-7,8-diammoniononanoate [RHEA:16861]

Sub-pathway: biotin from 7,8-diaminononanoate
Step 1 of 2: dethiobiotin synthase (EC 6.3.3.3). Genes: bioD (Lbru_0748, A0A0W0STU0)
  (7R,8S)-7,8-diammoniononanoate + CO2 + ATP = (4R,5S)-dethiobiotin + ADP + phosphate + 3 H(+) [RHEA:15805]
Step 2 of 2: biotin synthase (EC 2.8.1.6). Genes: bioB (Lbru_0745, A0A0W0SU43)
  (4R,5S)-dethiobiotin + (sulfur carrier)-SH + 2 reduced [2Fe-2S]-[ferredoxin] + 2 S-adenosyl-L-methionine = (sulfur carrier)-H + biotin + 2 5'-deoxyadenosine + 2 L-methionine + 2 oxidized [2Fe-2S]-[ferredoxin] [RHEA:22060]

Not placed at a step:
Member: malonyl-[acyl-carrier protein] O-methyltransferase (EC 2.1.1.197). Genes: bioC (Lbru_0010, A0A0W0SUY2)
  malonyl-[ACP] + S-adenosyl-L-methionine = malonyl-[ACP] methyl ester + S-adenosyl-L-homocysteine [RHEA:17105]

Pathway: biotin biosynthesis (cofactor biosynthesis) in Legionella brunensis.
